Pathway: Cysteine and methionine metabolism - Leucobacter triazinivorans
KEGG pathway ltr00270
Organism: Leucobacter triazinivorans (Prokaryotes > Bacteria > Actinomycetota > Leucobacter)
Genes are placed on KEGG's reference pathway by orthology. The organism may not use every step.
Class: Metabolism > Amino acid metabolism

Cysteine and methionine are sulfur-containing amino acids. Cysteine is synthesized from serine through different pathways in different organism groups. In bacteria and plants, cysteine is converted from serine (via acetylserine) by transfer of hydrogen sulfide. In animals, methionine-derived homocysteine is used as sulfur source and its condensation product with serine (cystathionine) is converted to cysteine. Cysteine is metabolized to pyruvate in multiple routes. Methionine is an essential amino acid, which animals cannot synthesize. In bacteria and plants, methionine is synthesized from aspartate. S-Adenosylmethionine (SAM), synthesized from methionine and ATP, is a methyl group donor in many important transfer reactions including DNA methylation for regulation of gene expression. SAM may also be used to regenerate methionine in the methionine salvage pathway.

Methionine biosynthesis, aspartate => homoserine => methionine (module M00017, complete in this genome)
(1) L-Aspartate => 4-Phospho-L-aspartate. ATP + L-Aspartate <=> ADP + 4-Phospho-L-aspartate (R00480, EC 2.7.2.4). Catalysed by aspartate kinase: EVS81_06950.
(2) 4-Phospho-L-aspartate => L-Aspartate 4-semialdehyde. L-Aspartate 4-semialdehyde + Orthophosphate + NADP+ <=> 4-Phospho-L-aspartate + NADPH + H+ (R02291, EC 1.2.1.11). Catalysed by aspartate-semialdehyde dehydrogenase: EVS81_06945.
(3) L-Aspartate 4-semialdehyde <=> L-Homoserine. L-Homoserine + NAD+ <=> L-Aspartate 4-semialdehyde + NADH + H+ (R01773, EC 1.1.1.3). Catalysed by homoserine dehydrogenase: EVS81_04450. Alternatively: L-Homoserine + NADP+ <=> L-Aspartate 4-semialdehyde + NADPH + H+ (R01775, EC 1.1.1.3). Catalysed by homoserine dehydrogenase: EVS81_04450.
(4) L-Homoserine <=> O-Succinyl-L-homoserine. Succinyl-CoA + L-Homoserine <=> CoA + O-Succinyl-L-homoserine (R01777, EC 2.3.1.46). Catalysed by homoserine O-acetyltransferase/O-succinyltransferase: EVS81_03410.
(5) O-Succinyl-L-homoserine => L-Cystathionine. O-Succinyl-L-homoserine + L-Cysteine <=> L-Cystathionine + Succinate (R03260, EC 2.5.1.48). Catalysed by cystathionine gamma-synthase: EVS81_00930.
(6) From the product of step 3: L-Homoserine => O-Phospho-L-homoserine. ATP + L-Homoserine <=> ADP + O-Phospho-L-homoserine (R01771, EC 2.7.1.39). Catalysed by homoserine kinase: EVS81_04445.
(7) O-Phospho-L-homoserine => L-Cystathionine. Reaction R13363. No gene is listed for this step.
(8) L-Cystathionine => L-Homocysteine. L-Cystathionine + H2O <=> L-Homocysteine + Ammonia + Pyruvate (R01286, EC 4.4.1.13). Catalysed by cysteine-S-conjugate beta-lyase: EVS81_07485, EVS81_05480.
(9) L-Homocysteine => L-Methionine. 5-Methyltetrahydropteroyltri-L-glutamate + L-Homocysteine <=> Tetrahydropteroyltri-L-glutamate + L-Methionine (R04405, EC 2.1.1.14). Catalysed by 5-methyltetrahydropteroyltriglutamate--homocysteine methyltransferase: metE (EVS81_02660).

Cysteine biosynthesis, serine => cysteine (module M00021, complete in this genome)
(1) L-Serine <=> O-Acetyl-L-serine. L-Serine + Acetyl-CoA <=> O-Acetyl-L-serine + CoA (R00586, EC 2.3.1.30). Catalysed by serine O-acetyltransferase: cysE (EVS81_13075).
(2) O-Acetyl-L-serine + Hydrogen sulfide => L-Cysteine. O-Acetyl-L-serine + Hydrogen sulfide <=> L-Cysteine + Acetate (R00897, EC 2.5.1.47). Catalysed by cysteine synthase: cysK (EVS81_13080).

Methionine degradation (module M00035, partly present)
(1) L-Methionine => S-Adenosyl-L-methionine. Orthophosphate + Diphosphate + S-Adenosyl-L-methionine <=> ATP + L-Methionine + H2O (R00177, EC 2.5.1.6). Catalysed by S-adenosylmethionine synthetase: EVS81_14810.
(2) S-Adenosyl-L-methionine => S-Adenosyl-L-homocysteine. S-Adenosyl-L-methionine + DNA cytosine <=> S-Adenosyl-L-homocysteine + 5-Methylcytosine in DNA (R04858, EC 2.1.1.37). Catalysed by DNA (cytosine-5)-methyltransferase 1: EVS81_06100.
(3) S-Adenosyl-L-homocysteine => L-Homocysteine. S-Adenosyl-L-homocysteine + H2O <=> Adenosine + L-Homocysteine (R00192, EC 3.13.2.1). Catalysed by adenosylhomocysteinase: EVS81_02170.
(4) L-Serine + L-Homocysteine => L-Cystathionine. Reaction R01290. No gene is listed for this step.

Cysteine biosynthesis, methionine => cysteine (module M00609, partly present)
(1) L-Methionine => S-Adenosyl-L-methionine. Reaction R00177 (EVS81_14810), as in step 1 of module M00035.
(2) S-Adenosyl-L-methionine => S-Adenosyl-L-homocysteine. Reaction R10404. No gene is listed for this step.
(3) S-Adenosyl-L-homocysteine => S-Ribosyl-L-homocysteine. S-Adenosyl-L-homocysteine + H2O <=> S-Ribosyl-L-homocysteine + Adenine (R00194, EC 3.2.2.9). Catalysed by adenosylhomocysteine nucleosidase: EVS81_11925.
(4) S-Ribosyl-L-homocysteine => L-Homocysteine. S-Ribosyl-L-homocysteine <=> (S)-4,5-Dihydroxypentane-2,3-dione + L-Homocysteine (R01291, EC 4.4.1.21). Catalysed by S-ribosylhomocysteine lyase: EVS81_11915.
(5) L-Homocysteine => L-Cystathionine. Reaction R10305. No gene is listed for this step.
(6) L-Cystathionine <=> L-Cysteine. Reaction R01001. No gene is listed for this step.

Further reactions
  5'-Methylthioadenosine => 5-Methylthio-D-ribose. 5'-Methylthioadenosine + H2O <=> Adenine + 5-Methylthio-D-ribose (R01401, EC 3.2.2.9). Catalysed by adenosylhomocysteine nucleosidase: EVS81_11925.
  S-Methyl-5-thio-D-ribose 1-phosphate <=> S-Methyl-5-thio-D-ribulose 1-phosphate (R04420, EC 5.3.1.23). Catalysed by methylthioribose-1-phosphate isomerase: mtnA (EVS81_05395).
  Methanethiol => L-Methionine. O-Acetyl-L-homoserine + Methanethiol <=> L-Methionine + Acetate (R00651, EC 2.5.1.49). Catalysed by O-acetylhomoserine (thiol)-lyase: EVS81_07490, EVS81_03405, EVS81_14140.
  5'-Methylthioadenosine => 5'-S-Methyl-5'-thioinosine. 5'-Methylthioadenosine + H2O <=> 5'-S-Methyl-5'-thioinosine + Ammonia (R09660, EC 3.5.4.31). Catalysed by 5-methylthioadenosine/S-adenosylhomocysteine deaminase: EVS81_11900.
  S-Inosyl-L-homocysteine => S-Adenosyl-L-homocysteine. S-Adenosyl-L-homocysteine + H2O <=> S-Inosyl-L-homocysteine + Ammonia (R00193, EC 3.5.4.28). Catalysed by 5-methylthioadenosine/S-adenosylhomocysteine deaminase: EVS81_11900.
  L-Homoserine => O-Acetyl-L-homoserine. Acetyl-CoA + L-Homoserine <=> CoA + O-Acetyl-L-homoserine (R01776, EC 2.3.1.31). Catalysed by homoserine O-acetyltransferase/O-succinyltransferase: EVS81_03410.
  O-Acetyl-L-homoserine => L-Homocysteine. O-Acetyl-L-homoserine + Hydrogen sulfide <=> L-Homocysteine + Acetate (R01287, EC 2.5.1.49). Catalysed by O-acetylhomoserine (thiol)-lyase: EVS81_07490, EVS81_03405, EVS81_14140.
  O-Acetyl-L-homoserine => L-Homocysteine. O-Acetyl-L-homoserine + Thiosulfate + Thioredoxin + H+ <=> L-Homocysteine + Sulfite + Thioredoxin disulfide + Acetate (R02026). Catalysed by cystathionine gamma-synthase: EVS81_00930; O-acetylhomoserine (thiol)-lyase: EVS81_07490, EVS81_03405, EVS81_14140.
  O-Acetyl-L-homoserine => L-Cystathionine. O-Acetyl-L-homoserine + L-Cysteine <=> L-Cystathionine + Acetate (R03217, EC 2.5.1.48). Catalysed by cystathionine gamma-synthase: EVS81_00930.
  O-Succinyl-L-homoserine => 2-Oxobutanoate. O-Succinyl-L-homoserine + H2O <=> 2-Oxobutanoate + Succinate + Ammonia (R00999, EC 2.5.1.48). Catalysed by cystathionine gamma-synthase: EVS81_00930.
  2-Oxobutanoate <=> (S)-2-Aminobutanoate. (S)-2-Aminobutanoate + 2-Oxoglutarate <=> 2-Oxobutanoate + L-Glutamate (R10991, EC 2.6.1.42). Catalysed by branched-chain amino acid aminotransferase: EVS81_14445.
  O-Succinyl-L-homoserine => L-Homocysteine. O-Succinyl-L-homoserine + Hydrogen sulfide <=> L-Homocysteine + Succinate (R01288, EC 2.5.1.48). Catalysed by cystathionine gamma-synthase: EVS81_00930.
  L-Cysteine <=> Pyruvate. L-Cysteine + H2O <=> Hydrogen sulfide + Pyruvate + Ammonia (R00782, EC 4.4.1.13). Catalysed by cysteine-S-conjugate beta-lyase: EVS81_07485, EVS81_05480.
  3-Sulfino-L-alanine => 3-Sulfinylpyruvate. 3-Sulfino-L-alanine + 2-Oxoglutarate <=> 3-Sulfinylpyruvate + L-Glutamate (R02619, EC 2.6.1.1). Catalysed by aspartate aminotransferase: EVS81_11355.
  Mercaptopyruvate => Pyruvate. Mercaptopyruvate + Thioredoxin <=> Hydrogen sulfide + Pyruvate + Thioredoxin disulfide (R03105, EC 2.8.1.2). Catalysed by thiosulfate/3-mercaptopyruvate sulfurtransferase: EVS81_02490.
  L-Cysteine <=> Mercaptopyruvate. L-Cysteine + 2-Oxoglutarate <=> Mercaptopyruvate + Glutamate (R00896, EC 2.6.1.1). Catalysed by aspartate aminotransferase: EVS81_11355.
  L-Cysteate <=> 3-Sulfopyruvate. L-Cysteate + 2-Oxoglutarate <=> 3-Sulfopyruvate + L-Glutamate (R02433, EC 2.6.1.1). Catalysed by aspartate aminotransferase: EVS81_11355.
  L-Cystine => Thiocysteine. L-Cystine + H2O <=> Pyruvate + Ammonia + Thiocysteine (R02408, EC 4.4.1.13). Catalysed by cysteine-S-conjugate beta-lyase: EVS81_07485, EVS81_05480.
  O-Phospho-L-serine <=> 3-Phosphonooxypyruvate. O-Phospho-L-serine + 2-Oxoglutarate <=> 3-Phosphonooxypyruvate + L-Glutamate (R04173, EC 2.6.1.52). Catalysed by phosphoserine aminotransferase: EVS81_12165.
  3-Phosphonooxypyruvate <=> 3-Phospho-D-glycerate. 3-Phospho-D-glycerate + NAD+ <=> 3-Phosphonooxypyruvate + NADH + H+ (R01513, EC 1.1.1.95). Catalysed by D-3-phosphoglycerate dehydrogenase / 2-oxoglutarate reductase: EVS81_09790, EVS81_02825, EVS81_09290.
  O-Phospho-L-serine => L-Cysteine. O-Phospho-L-serine + Hydrogen sulfide <=> L-Cysteine + Orthophosphate (R07274, EC 2.5.1.47). Catalysed by cysteine synthase: cysK.
  (2R)-3-Sulfolactate <=> 3-Sulfopyruvate. (2R)-3-Sulfolactate + NAD+ <=> 3-Sulfopyruvate + NADH + H+ (R07136, EC 1.1.1.37). Catalysed by malate dehydrogenase: EVS81_02315.

Modules complete in this genome
  Cysteine biosynthesis, serine => cysteine (M00021)
  Methionine biosynthesis, aspartate => homoserine => methionine (M00017)
